# Fatty acid biosynthesis - Enterobacteriaceae bacterium S05
KEGG pathway ebu00061
Organism: Enterobacteriaceae bacterium S05 (Prokaryotes > Bacteria > Enterobacteria > unclassified Enterobacteriaceae)
The steps and any description are KEGG's general ones. This genome's genes are matched to them by orthology.
Class: Metabolism > Lipid metabolism

## Fatty acid biosynthesis, elongation (module M00083, complete in this genome)
(1) Acetyl-[acyl-carrier protein] + Malonyl-[acyl-carrier protein] => Acetoacetyl-[acp]. Acetyl-[acyl-carrier protein] + Malonyl-[acyl-carrier protein] <=> Acetoacetyl-[acp] + CO2 + Acyl-carrier protein (R04355, EC 2.3.1.179, 2.3.1.41). Catalysed by 3-oxoacyl-[acyl-carrier-protein] synthase I: CUC76_16995, CUC76_22800; 3-oxoacyl-[acyl-carrier-protein] synthase II: fabF (CUC76_02250), CUC76_05765, CUC76_16980.
(2) Acetoacetyl-[acp] <=> (3R)-3-Hydroxybutanoyl-[acyl-carrier protein]. (3R)-3-Hydroxybutanoyl-[acyl-carrier protein] + NADP+ <=> Acetoacetyl-[acp] + NADPH + H+ (R04533, EC 1.1.1.100). Catalysed by 3-oxoacyl-[acyl-carrier protein] reductase: CUC76_05775, CUC76_16985, CUC76_21585.
(3) (3R)-3-Hydroxybutanoyl-[acyl-carrier protein] <=> But-2-enoyl-[acyl-carrier protein]. (3R)-3-Hydroxybutanoyl-[acyl-carrier protein] <=> But-2-enoyl-[acyl-carrier protein] + H2O (R04428, EC 4.2.1.59). Catalysed by 3-hydroxyacyl-[acyl-carrier protein] dehydratase / trans-2-decenoyl-[acyl-carrier protein] isomerase: CUC76_06420; 3-hydroxyacyl-[acyl-carrier-protein] dehydratase: fabZ (CUC76_10645).
(4) But-2-enoyl-[acyl-carrier protein] <=> Butyryl-[acp]. Butyryl-[acp] + NAD+ <=> But-2-enoyl-[acyl-carrier protein] + NADH + H+ (R04429, EC 1.3.1.9). Catalysed by enoyl-[acyl-carrier protein] reductase I: CUC76_04265. Alternatively: Butyryl-[acp] + NADP+ <=> But-2-enoyl-[acyl-carrier protein] + NADPH + H+ (R04430, EC 1.3.1.10). Catalysed by enoyl-[acyl-carrier protein] reductase I: CUC76_04265.
(5) Butyryl-[acp] + Malonyl-[acyl-carrier protein] => 3-Oxohexanoyl-[acp]. Butyryl-[acp] + Malonyl-[acyl-carrier protein] <=> 3-Oxohexanoyl-[acp] + CO2 + Acyl-carrier protein (R04952, EC 2.3.1.179, 2.3.1.41). Catalysed by 3-oxoacyl-[acyl-carrier-protein] synthase I: CUC76_16995, CUC76_22800; 3-oxoacyl-[acyl-carrier-protein] synthase II: fabF, CUC76_05765, CUC76_16980.
(6) 3-Oxohexanoyl-[acp] <=> (3R)-3-Hydroxyhexanoyl-[acyl-carrier protein]. (3R)-3-Hydroxyhexanoyl-[acyl-carrier protein] + NADP+ <=> 3-Oxohexanoyl-[acp] + NADPH + H+ (R04953, EC 1.1.1.100). Catalysed by 3-oxoacyl-[acyl-carrier protein] reductase: CUC76_05775, CUC76_16985, CUC76_21585.
(7) (3R)-3-Hydroxyhexanoyl-[acyl-carrier protein] <=> trans-Hex-2-enoyl-[acp]. (3R)-3-Hydroxyhexanoyl-[acyl-carrier protein] <=> trans-Hex-2-enoyl-[acp] + H2O (R04954, EC 4.2.1.59). Catalysed by 3-hydroxyacyl-[acyl-carrier protein] dehydratase / trans-2-decenoyl-[acyl-carrier protein] isomerase: CUC76_06420; 3-hydroxyacyl-[acyl-carrier-protein] dehydratase: fabZ.
(8) trans-Hex-2-enoyl-[acp] <=> Hexanoyl-[acp]. Hexanoyl-[acp] + NAD+ <=> trans-Hex-2-enoyl-[acp] + NADH + H+ (R04955, EC 1.3.1.9). Catalysed by enoyl-[acyl-carrier protein] reductase I: CUC76_04265. Alternatively: Hexanoyl-[acp] + NADP+ <=> trans-Hex-2-enoyl-[acp] + NADPH + H+ (R04956, EC 1.3.1.10). Catalysed by enoyl-[acyl-carrier protein] reductase I: CUC76_04265.
(9) Hexanoyl-[acp] + Malonyl-[acyl-carrier protein] => 3-Oxooctanoyl-[acp]. Hexanoyl-[acp] + Malonyl-[acyl-carrier protein] <=> 3-Oxooctanoyl-[acp] + CO2 + Acyl-carrier protein (R04957, EC 2.3.1.179, 2.3.1.41). Catalysed by 3-oxoacyl-[acyl-carrier-protein] synthase I: CUC76_16995, CUC76_22800; 3-oxoacyl-[acyl-carrier-protein] synthase II: fabF, CUC76_05765, CUC76_16980.
(10) 3-Oxooctanoyl-[acp] <=> (3R)-3-Hydroxyoctanoyl-[acyl-carrier protein]. (3R)-3-Hydroxyoctanoyl-[acyl-carrier protein] + NADP+ <=> 3-Oxooctanoyl-[acp] + NADPH + H+ (R04536, EC 1.1.1.100). Catalysed by 3-oxoacyl-[acyl-carrier protein] reductase: CUC76_05775, CUC76_16985, CUC76_21585.
(11) (3R)-3-Hydroxyoctanoyl-[acyl-carrier protein] <=> trans-Oct-2-enoyl-[acp]. (3R)-3-Hydroxyoctanoyl-[acyl-carrier protein] <=> trans-Oct-2-enoyl-[acp] + H2O (R04537, EC 4.2.1.59). Catalysed by 3-hydroxyacyl-[acyl-carrier protein] dehydratase / trans-2-decenoyl-[acyl-carrier protein] isomerase: CUC76_06420; 3-hydroxyacyl-[acyl-carrier-protein] dehydratase: fabZ.
(12) trans-Oct-2-enoyl-[acp] <=> Octanoyl-[acp]. Octanoyl-[acp] + NAD+ <=> trans-Oct-2-enoyl-[acp] + NADH + H+ (R04958, EC 1.3.1.9). Catalysed by enoyl-[acyl-carrier protein] reductase I: CUC76_04265. Alternatively: Octanoyl-[acp] + NADP+ <=> trans-Oct-2-enoyl-[acp] + NADPH + H+ (R04959, EC 1.3.1.10). Catalysed by enoyl-[acyl-carrier protein] reductase I: CUC76_04265.
(13) Octanoyl-[acp] + Malonyl-[acyl-carrier protein] => 3-Oxodecanoyl-[acp]. Octanoyl-[acp] + Malonyl-[acyl-carrier protein] <=> 3-Oxodecanoyl-[acp] + CO2 + Acyl-carrier protein (R04960, EC 2.3.1.179, 2.3.1.41). Catalysed by 3-oxoacyl-[acyl-carrier-protein] synthase I: CUC76_16995, CUC76_22800; 3-oxoacyl-[acyl-carrier-protein] synthase II: fabF, CUC76_05765, CUC76_16980.
(14) 3-Oxodecanoyl-[acp] <=> (3R)-3-Hydroxydecanoyl-[acyl-carrier protein]. (3R)-3-Hydroxydecanoyl-[acyl-carrier protein] + NADP+ <=> 3-Oxodecanoyl-[acp] + NADPH (R04534, EC 1.1.1.100). Catalysed by 3-oxoacyl-[acyl-carrier protein] reductase: CUC76_05775, CUC76_16985, CUC76_21585.
(15) (3R)-3-Hydroxydecanoyl-[acyl-carrier protein] <=> trans-Dec-2-enoyl-[acp]. (3R)-3-Hydroxydecanoyl-[acyl-carrier protein] <=> trans-Dec-2-enoyl-[acp] + H2O (R04535, EC 4.2.1.59). Catalysed by 3-hydroxyacyl-[acyl-carrier protein] dehydratase / trans-2-decenoyl-[acyl-carrier protein] isomerase: CUC76_06420; 3-hydroxyacyl-[acyl-carrier-protein] dehydratase: fabZ.
(16) trans-Dec-2-enoyl-[acp] <=> Decanoyl-[acp]. Decanoyl-[acp] + NAD+ <=> trans-Dec-2-enoyl-[acp] + NADH + H+ (R04961, EC 1.3.1.9). Catalysed by enoyl-[acyl-carrier protein] reductase I: CUC76_04265. Alternatively: Decanoyl-[acp] + NADP+ <=> trans-Dec-2-enoyl-[acp] + NADPH + H+ (R04962, EC 1.3.1.10). Catalysed by enoyl-[acyl-carrier protein] reductase I: CUC76_04265.
(17) Decanoyl-[acp] + Malonyl-[acyl-carrier protein] => 3-Oxododecanoyl-[acp]. Decanoyl-[acp] + Malonyl-[acyl-carrier protein] <=> 3-Oxododecanoyl-[acp] + CO2 + Acyl-carrier protein (R04963, EC 2.3.1.179, 2.3.1.41). Catalysed by 3-oxoacyl-[acyl-carrier-protein] synthase I: CUC76_16995, CUC76_22800; 3-oxoacyl-[acyl-carrier-protein] synthase II: fabF, CUC76_05765, CUC76_16980.
(18) 3-Oxododecanoyl-[acp] <=> (3R)-3-Hydroxydodecanoyl-[acyl-carrier protein]. (3R)-3-Hydroxydodecanoyl-[acyl-carrier protein] + NADP+ <=> 3-Oxododecanoyl-[acp] + NADPH + H+ (R04964, EC 1.1.1.100). Catalysed by 3-oxoacyl-[acyl-carrier protein] reductase: CUC76_05775, CUC76_16985, CUC76_21585.
(19) (3R)-3-Hydroxydodecanoyl-[acyl-carrier protein] <=> trans-Dodec-2-enoyl-[acp]. (3R)-3-Hydroxydodecanoyl-[acyl-carrier protein] <=> trans-Dodec-2-enoyl-[acp] + H2O (R04965, EC 4.2.1.59). Catalysed by 3-hydroxyacyl-[acyl-carrier protein] dehydratase / trans-2-decenoyl-[acyl-carrier protein] isomerase: CUC76_06420; 3-hydroxyacyl-[acyl-carrier-protein] dehydratase: fabZ.
(20) trans-Dodec-2-enoyl-[acp] <=> Dodecanoyl-[acyl-carrier protein]. Dodecanoyl-[acyl-carrier protein] + NAD+ <=> trans-Dodec-2-enoyl-[acp] + NADH + H+ (R04724, EC 1.3.1.9). Catalysed by enoyl-[acyl-carrier protein] reductase I: CUC76_04265. Alternatively: Dodecanoyl-[acyl-carrier protein] + NADP+ <=> trans-Dodec-2-enoyl-[acp] + NADPH + H+ (R04725, EC 1.3.1.10). Catalysed by enoyl-[acyl-carrier protein] reductase I: CUC76_04265.
(21) Dodecanoyl-[acyl-carrier protein] + Malonyl-[acyl-carrier protein] => 3-Oxotetradecanoyl-[acp]. Dodecanoyl-[acyl-carrier protein] + Malonyl-[acyl-carrier protein] <=> 3-Oxotetradecanoyl-[acp] + CO2 + Acyl-carrier protein (R04726, EC 2.3.1.179, 2.3.1.41). Catalysed by 3-oxoacyl-[acyl-carrier-protein] synthase I: CUC76_16995, CUC76_22800; 3-oxoacyl-[acyl-carrier-protein] synthase II: fabF, CUC76_05765, CUC76_16980.
(22) 3-Oxotetradecanoyl-[acp] <=> (3R)-3-Hydroxytetradecanoyl-[acyl-carrier protein]. (3R)-3-Hydroxytetradecanoyl-[acyl-carrier protein] + NADP+ <=> 3-Oxotetradecanoyl-[acp] + NADPH + H+ (R04566, EC 1.1.1.100). Catalysed by 3-oxoacyl-[acyl-carrier protein] reductase: CUC76_05775, CUC76_16985, CUC76_21585.
(23) (3R)-3-Hydroxytetradecanoyl-[acyl-carrier protein] <=> trans-Tetradec-2-enoyl-[acp]. (3R)-3-Hydroxytetradecanoyl-[acyl-carrier protein] <=> trans-Tetradec-2-enoyl-[acp] + H2O (R04568, EC 4.2.1.59). Catalysed by 3-hydroxyacyl-[acyl-carrier protein] dehydratase / trans-2-decenoyl-[acyl-carrier protein] isomerase: CUC76_06420; 3-hydroxyacyl-[acyl-carrier-protein] dehydratase: fabZ.
(24) trans-Tetradec-2-enoyl-[acp] <=> Tetradecanoyl-[acp]. Tetradecanoyl-[acp] + NAD+ <=> trans-Tetradec-2-enoyl-[acp] + NADH + H+ (R04966, EC 1.3.1.9). Catalysed by enoyl-[acyl-carrier protein] reductase I: CUC76_04265. Alternatively: Tetradecanoyl-[acp] + NADP+ <=> trans-Tetradec-2-enoyl-[acp] + NADPH + H+ (R04967, EC 1.3.1.10). Catalysed by enoyl-[acyl-carrier protein] reductase I: CUC76_04265.
(25) Tetradecanoyl-[acp] + Malonyl-[acyl-carrier protein] => 3-Oxohexadecanoyl-[acp]. Tetradecanoyl-[acp] + Malonyl-[acyl-carrier protein] <=> 3-Oxohexadecanoyl-[acp] + CO2 + Acyl-carrier protein (R04968, EC 2.3.1.179, 2.3.1.41). Catalysed by 3-oxoacyl-[acyl-carrier-protein] synthase I: CUC76_16995, CUC76_22800; 3-oxoacyl-[acyl-carrier-protein] synthase II: fabF, CUC76_05765, CUC76_16980.
(26) 3-Oxohexadecanoyl-[acp] <=> (3R)-3-Hydroxypalmitoyl-[acyl-carrier protein]. (3R)-3-Hydroxypalmitoyl-[acyl-carrier protein] + NADP+ <=> 3-Oxohexadecanoyl-[acp] + NADPH + H+ (R04543, EC 1.1.1.100). Catalysed by 3-oxoacyl-[acyl-carrier protein] reductase: CUC76_05775, CUC76_16985, CUC76_21585.
(27) (3R)-3-Hydroxypalmitoyl-[acyl-carrier protein] <=> trans-Hexadec-2-enoyl-[acp]. (3R)-3-Hydroxypalmitoyl-[acyl-carrier protein] <=> trans-Hexadec-2-enoyl-[acp] + H2O (R04544, EC 4.2.1.59). Catalysed by 3-hydroxyacyl-[acyl-carrier protein] dehydratase / trans-2-decenoyl-[acyl-carrier protein] isomerase: CUC76_06420; 3-hydroxyacyl-[acyl-carrier-protein] dehydratase: fabZ.
(28) trans-Hexadec-2-enoyl-[acp] <=> Hexadecanoyl-[acp]. Hexadecanoyl-[acp] + NAD+ <=> trans-Hexadec-2-enoyl-[acp] + NADH + H+ (R04969, EC 1.3.1.9). Catalysed by enoyl-[acyl-carrier protein] reductase I: CUC76_04265. Alternatively: Hexadecanoyl-[acp] + NADP+ <=> trans-Hexadec-2-enoyl-[acp] + NADPH + H+ (R04970, EC 1.3.1.10). Catalysed by enoyl-[acyl-carrier protein] reductase I: CUC76_04265.

## Fatty acid biosynthesis, initiation (module M00082, complete in this genome)
(1) Acetyl-CoA <=> Malonyl-CoA. ATP + Acetyl-CoA + HCO3- <=> ADP + Orthophosphate + Malonyl-CoA (R00742, EC 6.4.1.2). Catalysed by acetyl-CoA carboxylase, biotin carboxylase subunit: accC (CUC76_17970); acetyl-CoA carboxylase carboxyl transferase subunit alpha: CUC76_10620; acetyl-CoA carboxylase carboxyl transferase subunit beta: CUC76_22835; acetyl-CoA carboxylase biotin carboxyl carrier protein: accB (CUC76_17975).
(2) Malonyl-CoA => Malonyl-[acyl-carrier protein]. Malonyl-CoA + Acyl-carrier protein <=> CoA + Malonyl-[acyl-carrier protein] (R01626, EC 2.3.1.39). Catalysed by [acyl-carrier-protein] S-malonyltransferase: fabD (CUC76_05780).
(3) From the substrate of step 1: Acetyl-CoA => Acetyl-[acyl-carrier protein]. Reaction R01624. No gene is listed for this step.
(4) Acetyl-[acyl-carrier protein] + Malonyl-[acyl-carrier protein] => Acetoacetyl-[acp]. Reaction R04355 (CUC76_16995, CUC76_22800, fabF, CUC76_05765, CUC76_16980), as in step 1 of module M00083.
* Alternative to steps 3-4: Acetyl-CoA + Malonyl-[acyl-carrier protein] => Acetoacetyl-[acp]. Acetyl-CoA + Malonyl-[acyl-carrier protein] <=> Acetoacetyl-[acp] + CoA + CO2 (R10707, EC 2.3.1.180). Catalysed by 3-oxoacyl-[acyl-carrier-protein] synthase III: CUC76_05785.

## Further reactions
* Hexadecanoic acid => Palmitoyl-CoA. ATP + Hexadecanoic acid + CoA <=> AMP + Palmitoyl-CoA + Diphosphate (R01280, EC 6.2.1.3). Catalysed by long-chain-fatty-acid---CoA ligase: CUC76_24950.
* Acyl-[acyl-carrier protein] + Malonyl-[acyl-carrier protein] => 3-Oxoacyl-[acyl-carrier protein]. Acyl-[acyl-carrier protein] + Malonyl-[acyl-carrier protein] <=> 3-Oxoacyl-[acyl-carrier protein] + CO2 + Acyl-carrier protein (R02768, EC 2.3.1.179, 2.3.1.41). Catalysed by 3-oxoacyl-[acyl-carrier-protein] synthase I: CUC76_16995, CUC76_22800; 3-oxoacyl-[acyl-carrier-protein] synthase II: fabF, CUC76_05765, CUC76_16980.
* 3-Oxoacyl-[acyl-carrier protein] <=> (3R)-3-Hydroxyacyl-[acyl-carrier protein]. (3R)-3-Hydroxyacyl-[acyl-carrier protein] + NADP+ <=> 3-Oxoacyl-[acyl-carrier protein] + NADPH + H+ (R02767, EC 1.1.1.100). Catalysed by 3-oxoacyl-[acyl-carrier protein] reductase: CUC76_05775, CUC76_16985, CUC76_21585.
* (3R)-3-Hydroxyacyl-[acyl-carrier protein] <=> trans-2,3-Dehydroacyl-[acyl-carrier protein]. (3R)-3-Hydroxyacyl-[acyl-carrier protein] <=> trans-2,3-Dehydroacyl-[acyl-carrier protein] + H2O (R10208, EC 4.2.1.59). Catalysed by 3-hydroxyacyl-[acyl-carrier protein] dehydratase / trans-2-decenoyl-[acyl-carrier protein] isomerase: CUC76_06420; 3-hydroxyacyl-[acyl-carrier-protein] dehydratase: fabZ.
* trans-2,3-Dehydroacyl-[acyl-carrier protein] <=> Acyl-[acyl-carrier protein]. Acyl-[acyl-carrier protein] + NAD+ <=> trans-2,3-Dehydroacyl-[acyl-carrier protein] + NADH + H+ (R01403, EC 1.3.1.9). Catalysed by enoyl-[acyl-carrier protein] reductase I: CUC76_04265.
* trans-2,3-Dehydroacyl-[acyl-carrier protein] <=> Acyl-[acyl-carrier protein]. Acyl-[acyl-carrier protein] + NADP+ <=> trans-2,3-Dehydroacyl-[acyl-carrier protein] + NADPH + H+ (R01404, EC 1.3.1.10). Catalysed by enoyl-[acyl-carrier protein] reductase I: CUC76_04265.
* Hexadecanoyl-[acp] + Malonyl-[acyl-carrier protein] => 3-Oxostearoyl-[acp]. Hexadecanoyl-[acp] + Malonyl-[acyl-carrier protein] <=> 3-Oxostearoyl-[acp] + Acyl-carrier protein + CO2 (R07762, EC 2.3.1.179, 2.3.1.41). Catalysed by 3-oxoacyl-[acyl-carrier-protein] synthase I: CUC76_16995, CUC76_22800; 3-oxoacyl-[acyl-carrier-protein] synthase II: fabF, CUC76_05765, CUC76_16980.
* 3-Oxostearoyl-[acp] <=> (3R)-3-Hydroxyoctadecanoyl-[acyl-carrier protein]. 3-Oxostearoyl-[acp] + NADPH + H+ <=> (3R)-3-Hydroxyoctadecanoyl-[acyl-carrier protein] + NADP+ (R07763, EC 1.1.1.100). Catalysed by 3-oxoacyl-[acyl-carrier protein] reductase: CUC76_05775, CUC76_16985, CUC76_21585.
* (3R)-3-Hydroxyoctadecanoyl-[acyl-carrier protein] <=> (2E)-Octadecenoyl-[acp]. (3R)-3-Hydroxyoctadecanoyl-[acyl-carrier protein] <=> (2E)-Octadecenoyl-[acp] + H2O (R07764, EC 2.3.1.-, 4.2.1.-). Catalysed by 3-hydroxyacyl-[acyl-carrier-protein] dehydratase: fabZ.
* (2E)-Octadecenoyl-[acp] <=> Octadecanoyl-[acyl-carrier protein]. (2E)-Octadecenoyl-[acp] + NADH + H+ <=> Octadecanoyl-[acyl-carrier protein] + NAD+ (R07765, EC 1.3.1.9). Catalysed by enoyl-[acyl-carrier protein] reductase I: CUC76_04265.
* trans-Dec-2-enoyl-[acp] <=> cis-Dec-3-enoyl-[acp] (R07639, EC 5.3.3.14). Catalysed by 3-hydroxyacyl-[acyl-carrier protein] dehydratase / trans-2-decenoyl-[acyl-carrier protein] isomerase: CUC76_06420.
* Long-chain fatty acid => Long-chain acyl-CoA. ATP + Long-chain fatty acid + CoA <=> AMP + Diphosphate + Long-chain acyl-CoA (R00390, EC 6.2.1.3). Catalysed by long-chain-fatty-acid---CoA ligase: CUC76_24950.

## Other genes on the map
* CUC76_05770: acyl carrier protein [K02078]
* CUC76_17040: acyl carrier protein [K02078]
* CUC76_17045: acyl carrier protein [K02078]

## Compounds on the reference map, across all species
Acetyl-CoA; Malonyl-CoA; Palmitoyl-CoA; Acyl-[acyl-carrier protein]; Acyl-carrier protein; Hexadecanoic acid; Malonate; Long-chain fatty acid; 3-Oxoacyl-[acyl-carrier protein]; trans-2,3-Dehydroacyl-[acyl-carrier protein]; (9Z)-Octadecenoic acid; Oleoyl-[acyl-carrier protein]; Malonyl-[acyl-carrier protein]; (3R)-3-Hydroxyacyl-[acyl-carrier protein]; Octadecanoic acid; Decanoic acid; Dodecanoic acid; Long-chain acyl-CoA; Acetyl-[acyl-carrier protein]; Octadecanoyl-[acyl-carrier protein]; cis-Dec-3-enoyl-[acp]; But-2-enoyl-[acyl-carrier protein]; (3R)-3-Hydroxybutanoyl-[acyl-carrier protein]; (3R)-3-Hydroxydecanoyl-[acyl-carrier protein]; (3R)-3-Hydroxyoctanoyl-[acyl-carrier protein]; (3R)-3-Hydroxypalmitoyl-[acyl-carrier protein]; (3R)-3-Hydroxytetradecanoyl-[acyl-carrier protein]; Dodecanoyl-[acyl-carrier protein]; Acetoacetyl-[acp]; Butyryl-[acp]; 3-Oxohexanoyl-[acp]; (3R)-3-Hydroxyhexanoyl-[acyl-carrier protein]; trans-Hex-2-enoyl-[acp]; Hexanoyl-[acp]; 3-Oxooctanoyl-[acp]; trans-Oct-2-enoyl-[acp]; Octanoyl-[acp]; 3-Oxodecanoyl-[acp]; trans-Dec-2-enoyl-[acp]; Decanoyl-[acp]; 3-Oxododecanoyl-[acp]; (3R)-3-Hydroxydodecanoyl-[acyl-carrier protein]; trans-Dodec-2-enoyl-[acp]; 3-Oxotetradecanoyl-[acp]; trans-Tetradec-2-enoyl-[acp]; Tetradecanoyl-[acp]; 3-Oxohexadecanoyl-[acp]; trans-Hexadec-2-enoyl-[acp]; Hexadecanoyl-[acp]; Octanoic acid; Tetradecanoic acid; (9Z)-Hexadecenoic acid; 3-Oxostearoyl-[acp]; (3R)-3-Hydroxyoctadecanoyl-[acyl-carrier protein]; (2E)-Octadecenoyl-[acp]; Hexadecenoyl-[acyl-carrier protein]; Long-chain acyl-[acyl-carrier protein]; n-7 Unsaturated acyl-[acyl-carrier protein]

## Modules complete in this genome
* beta-Oxidation, acyl-CoA synthesis (M00086)
* Fatty acid biosynthesis, initiation (M00082)
* Fatty acid biosynthesis, elongation (M00083)

## Related pathways
* Citrate cycle (TCA cycle); Fatty acid degradation; beta-Alanine metabolism; Glycerolipid metabolism; Glycerophospholipid metabolism; Pyruvate metabolism; Lipoic acid metabolism
